Organism: Paracoccus laeviglucosivorans. Proteins placed by automatic annotation (unreviewed entries).

Sub-pathway: (R)-pantoate from 3-methyl-2-oxobutanoate
Step 1 of 2: 3-methyl-2-oxobutanoate hydroxymethyltransferase (EC 2.1.2.11). Genes: panB (SAMN06265221_102109, A0A521B4F9)
  (6R)-5,10-methylene-5,6,7,8-tetrahydrofolate + 3-methyl-2-oxobutanoate + H2O = 2-dehydropantoate + (6S)-5,6,7,8-tetrahydrofolate [RHEA:11824]
Step 2 of 2: 2-dehydropantoate 2-reductase (EC 1.1.1.169). Genes: SAMN06265221_11429 (A0A521EMV6)
  (R)-pantoate + NADP(+) = 2-dehydropantoate + NADPH + H(+) [RHEA:16233]

Sub-pathway: (R)-pantothenate from (R)-pantoate and beta-alanine
Step 1 of 1: pantoate--beta-alanine ligase (AMP-forming) (EC 6.3.2.1). Genes: panC (SAMN06265221_102108, A0A521B481)
  (R)-pantoate + beta-alanine + ATP = (R)-pantothenate + AMP + diphosphate + H(+) [RHEA:10912]

Pathway: (R)-pantothenate biosynthesis (cofactor biosynthesis) in Paracoccus laeviglucosivorans.
